UDP-N-acetyl-alpha-D-glucosamine biosynthesis in Fusarium anthophilum

Class: Nucleotide-sugar biosynthesis. Proteins placed by automatic annotation (unreviewed entries).

Sub-pathway: N-acetyl-alpha-D-glucosamine 1-phosphate from alpha-D-glucosamine 6-phosphate (route I)
Step 1 of 2: glucosamine-phosphate N-acetyltransferase (EC 2.3.1.4). Genes: FANTH_12673 (A0A8H4YRR7), FANTH_3980 (A0A8H5E8U4)
  D-glucosamine 6-phosphate + acetyl-CoA = N-acetyl-D-glucosamine 6-phosphate + CoA + H(+) [RHEA:10292]
Step 2 of 2: phosphoacetylglucosamine mutase (EC 5.4.2.3). Genes: FANTH_11543 (A0A8H4YXM1)
  N-acetyl-alpha-D-glucosamine 1-phosphate = N-acetyl-D-glucosamine 6-phosphate [RHEA:23804]

Not placed at a step:
Other members. Genes: FANTH_6224 (A0A8H4ZK65)
